One subsystem of EMBL GEMs Planktotalea frisia SH6 1, a genome-scale metabolic model of Planktotalea frisia SH6 1: 3 reactions and 2 genes.
The model file names no subsystems; reactions are grouped by the subsystem or pathway that their identifiers have in BiGG, VMH, KEGG or MetaCyc, so a group may be only a fragment of its pathway.

1. Uroporphyrinogen methyltransferase, EC 2.1.1.107
   2 S-Adenosyl-L-methionine + Uroporphyrinogen III => 2 S-Adenosyl-L-homocysteine + 2 H+ + Dihydrosirohydrochlorin  (cytosol)
   Genes: cobA

2. Sirohydrochlorin dehydrogenase  NAD, EC 1.3.1.76
   Nicotinamide adenine dinucleotide + Dihydrosirohydrochlorin => H+ + Nicotinamide adenine dinucleotide - reduced + Sirohydrochlorin  (cytosol)

3. Sirohydrochlorin ferrochetalase, EC 4.99.1.4
   Fe2+ + Sirohydrochlorin => 2 H+ + Siroheme  (cytosol)
   Genes: PFRI_RS12855

Subsystem: Coenzymes and prosthetic groups